Butanoate metabolism in Tetrapisispora phaffii
Subsystem of Tetrapisispora_phaffii (Yeast-Species-GEMs, models), a genome-scale metabolic model of Tetrapisispora phaffii. It holds 8 reactions and 6 genes.

- (R,R)-2,3-butanediol + NAD ⇌ (R)-acetoin + H+ + NADH in the cytoplasm. (R,R)-butanediol dehydrogenase (EC 1.1.1.4), encoded by BDH1.
- 2-oxobutanoate + H+ + pyruvate → (S)-2-acetyl-2-hydroxybutanoate + carbon dioxide in the mitochondrion. 2-aceto-2-hydroxybutanoate synthase (EC 2.2.1.6), encoded by (ILV6 and ILV2) or ILV2.
- 2-oxoglutarate + gamma-aminobutyrate → L-glutamate + succinic semialdehyde in the cytoplasm. 4-aminobutyrate transaminase (EC 2.6.1.19), encoded by UGA1.
- H+ + 2 pyruvate → 2-acetyllactic acid + carbon dioxide in the mitochondrion. acetolactate synthase (EC 2.2.1.6), encoded by (ILV6 and ILV2) or ILV2.
- 2 acetyl-CoA ⇌ acetoacetyl-CoA + coenzyme A in the cytoplasm. acetyl-CoA C-acetyltransferase (EC 2.3.1.9), encoded by ERG10.
- acetoacetyl-CoA + acetyl-CoA + H2O → 3-hydroxy-3-methylglutaryl-CoA + coenzyme A + H+ in the cytoplasm. hydroxymethylglutaryl CoA synthase (EC 2.3.3.10), encoded by ERG13.
- 2 acetyl-CoA ⇌ acetoacetyl-CoA + coenzyme A in the mitochondrion. acetyl-CoA C-acetyltransferase (EC 2.3.1.9), encoded by ERG10.
- acetoacetyl-CoA + acetyl-CoA + H2O → 3-hydroxy-3-methylglutaryl-CoA + coenzyme A + H+ in the mitochondrion. hydroxymethylglutaryl CoA synthase (EC 2.3.3.10), encoded by ERG13.

Genes: BDH1, ILV6, ILV2, UGA1, ERG10, ERG13